Pathway: Bacterial secretion system - Caminibacter pacificus
KEGG pathway cpaf03070
Organism: Caminibacter pacificus (Prokaryotes > Bacteria > Campylobacterota > Caminibacter)
Projected from a reference pathway through KEGG orthologs, so not all of it need apply to this organism.
Class: Environmental Information Processing > Membrane transport

Genes:
  C6V80_07870: TolC family protein [K12340]
  C6V80_08570: TolC family protein [K12340]
  C6V80_07210: type II protein secretion system D protein [K02453]
  C6V80_00045: type II and III secretion system protein:NolW [K02453]
  C6V80_02930: type II secretion system F family protein [K02455]
  gspG (C6V80_00075): type II secretion system protein GspG [K02456]
  C6V80_00040: type II/IV secretion system protein [K02454; EC 7.4.2.8]
  secD (C6V80_01035): protein translocase subunit SecD [K03072]
  secF (C6V80_01040): protein translocase subunit SecF [K03074]
  secE (C6V80_08340): preprotein translocase subunit SecE [K03073]
  secG (C6V80_00300): preprotein translocase subunit SecG [K03075]
  secY (C6V80_08440): preprotein translocase subunit SecY [K03076]
  yajC (C6V80_01030): preprotein translocase subunit YajC [K03210]
  yidC (C6V80_05825): membrane protein insertase YidC [K03217]
  secA (C6V80_05215): preprotein translocase subunit SecA [K03070; EC 7.4.2.8]
  ftsY (C6V80_01845): signal recognition particle-docking protein FtsY [K03110]
  C6V80_02000: signal recognition particle protein [K03106; EC 3.6.5.4]
  tatA (C6V80_03100): twin-arginine translocase TatA/TatE family subunit [K03116]
  tatB (C6V80_09380): twin-arginine translocase subunit TatB [K03117]
  tatC (C6V80_03095): twin-arginine translocase subunit TatC [K03118]
